N(7)-methylguanine-tRNA biosynthesis in Capra hircus

Class: tRNA modification. Proteins placed by automatic annotation (unreviewed entries).

Member: tRNA (guanine(46)-N(7))-methyltransferase (EC 2.1.1.33). Genes: METTL1 (A0A452ESB7)
  guanosine(46) in tRNA + S-adenosyl-L-methionine = N(7)-methylguanosine(46) in tRNA + S-adenosyl-L-homocysteine [RHEA:42708]
Other members. Genes: WDR4 (A0A452FQC9)
